Gut microbiome atlas model msp_0794: Fatty Acid Degradation
Organism: Slackia isoflavoniconvertens (metagenomic species pangenome msp_0794)
12 reactions.
The model file names no subsystems; reactions are grouped by the subsystem or pathway that their identifiers have in BiGG, VMH, KEGG or MetaCyc, so a group may be only a fragment of its pathway.

1. Palmitoyl-CoA:oxygen 2-oxidoreductase (rxn00946), EC 1.3.3.6, 1.3.99.3, 1.3.99.13, 1.3.99.-
   FADH2 + (2E)-Hexadecenoyl-CoA -> FAD + Palmitoyl-CoA  (cytosol)

2. (S)-3-Hydroxybutanoyl-CoA:NAD+ oxidoreductase (rxn01451), EC 1.1.1.35, 1.1.1.211
   NADH + H+ + Acetoacetyl-CoA -> NAD + (S)-3-Hydroxybutyryl-CoA  (cytosol)

3. (S)-3-Hydroxybutanoyl-CoA hydro-lyase (rxn02167), EC 4.2.1.17
   (S)-3-Hydroxybutyryl-CoA <-> H2O + Crotonyl-CoA  (cytosol)

4. Butanoyl-CoA:oxygen 2-oxidoreductase (rxn00872), EC 1.3.3.6, 1.3.99.2, 1.3.99.3, 1.3.99.-
   Crotonyl-CoA + FADH2 -> FAD + Butyryl-CoA  (cytosol)

5. Glutaryl-CoA:(acceptor) 2,3-oxidoreductase (decarboxylating) (rxn01802), EC 1.3.99.7
   CO2 + Crotonyl-CoA + FADH2 -> FAD + H+ + Glutaryl-CoA  (cytosol)

6. Octanoyl-CoA:oxygen 2-oxidoreductase (rxn02679), EC 1.3.3.6, 1.3.99.3, 1.3.99.13, 1.3.99.-
   FADH2 + (2E)-Octenoyl-CoA -> FAD + Octanoyl-CoA  (cytosol)

7. Lauroyl-CoA:(acceptor) 2,3-oxidoreductase (rxn02720), EC 1.3.3.6, 1.3.99.3, 1.3.99.13, 1.3.99.-
   FADH2 + (2E)-Dodecenoyl-CoA -> FAD + Lauroyl-CoA  (cytosol)

8. Tetradecanoyl-CoA:(acceptor) 2,3-oxidoreductase (rxn02803), EC 1.3.3.6, 1.3.99.3, 1.3.99.13, 1.3.99.-
   FADH2 + (2E)-Tetradecenoyl-CoA -> FAD + Myristoyl-CoA  (cytosol)

9. Hexanoyl-CoA:(acceptor) 2,3-oxidoreductase (rxn03251), EC 1.3.3.6, 1.3.99.2, 1.3.99.3, 1.3.99.13, 1.3.99.-
   FADH2 + (2E)-Hexenoyl-CoA -> FAD + Hexanoyl-CoA  (cytosol)

10. Decanoyl-CoA:(acceptor) 2,3-oxidoreductase (rxn03253), EC 1.3.3.6, 1.3.99.3, 1.3.99.13, 1.3.99.-
   FADH2 + (2E)-Decenoyl-CoA -> FAD + Decanoyl-CoA  (cytosol)

11. primary_alcohol:NAD+ oxidoreductase (rxn05871), EC 1.1.1.1, 1.1.1.71
   NADH + H+ + RCHO -> NAD + 1-Alcohol  (cytosol)

12. Rubredoxin:NAD+ oxidoreductase (rxn06071), EC 1.18.1.1, 1.18.1.4
   NAD + Reduced rubredoxin <-> NADH + H+ + Oxidized rubredoxin  (cytosol)